Fatty acid biosynthesis in unclassified Clostridiales 6 (metagenomic species pangenome msp_1078)
Subsystem of Gut microbiome atlas model msp_1078, a genome-scale metabolic model of unclassified Clostridiales 6 (metagenomic species pangenome msp_1078). It holds 26 reactions.
The model file names no subsystems; reactions are grouped by the subsystem or pathway that their identifiers have in BiGG, VMH, KEGG or MetaCyc, so a group may be only a fragment of its pathway.

1. Acetyl-CoA:carbon-dioxide ligase (ADP-forming), EC 6.4.1.2
   ATP + Acetyl-CoA + H2CO3 <-> ADP + Phosphate + H+ + Malonyl-CoA  (cytosol)

2. Palmitate:CoA ligase (AMP-forming), EC 6.2.1.3
   ATP + CoA + H+ + Palmitate -> PPi + AMP + Palmitoyl-CoA  (cytosol)

3. (3R)-3-Hydroxybutanoyl-[acyl-carrier-protein] hydro-lyase, EC 4.2.1.58
   (R)-3-Hydroxybutanoyl-[acyl-carrier protein] <-> H2O + But-2-enoyl-[acyl-carrier protein]  (cytosol)

4. Butyryl-[acyl-carrier protein]:malonyl-CoA, EC 1.3.1.9, 2.3.1.86
   NADH + H+ + But-2-enoyl-[acyl-carrier protein] -> NAD + Butyryl-ACP  (cytosol)

5. (3R)-3-Hydroxypalmitoyl-[acyl-carrier-protein]:NADP+ oxidoreductase, EC 1.1.1.100, 2.3.1.85, 2.3.1.86
   NADPH + H+ + 3-oxohexadecanoyl-acp -> NADP + R-3-hydroxypalmitoyl-acyl-carrierprotein-  (cytosol)

6. (3R)-3-Hydroxypalmitoyl-[acyl-carrier-protein] hydro-lyase, EC 2.3.1.85, 2.3.1.86, 4.2.1.61
   R-3-hydroxypalmitoyl-acyl-carrierprotein- <-> H2O + (2E)-Hexadecenoyl-[acp]  (cytosol)

7. Hexadecanoyl-[acyl-carrier protein]:malonyl-CoA, EC 1.3.1.9, 2.3.1.86
   NADH + H+ + (2E)-Hexadecenoyl-[acp] -> NAD + hexadecanoyl-acp  (cytosol)

8. (3R)-3-Hydroxyhexanoyl-[acyl-carrier-protein]:NADP+ oxidoreductase, EC 1.1.1.100, 2.3.1.85, 2.3.1.86
   NADPH + H+ + 3-Oxohexanoyl-[acp] -> NADP + D-3-Hydroxyhexanoyl-[acp]  (cytosol)

9. (3R)-3-Hydroxybutanoyl-[acyl-carrier-protein] hydro-lyase, EC 2.3.1.85, 2.3.1.86, 4.2.1.58
   D-3-Hydroxyhexanoyl-[acp] <-> H2O + (2E)-Hexenoyl-[acp]  (cytosol)

10. Hexanoyl-[acyl-carrier protein]:malonyl-CoA, EC 1.3.1.9, 2.3.1.86
   NADH + H+ + (2E)-Hexenoyl-[acp] -> NAD + Hexanoyl-ACP  (cytosol)

11. (3R)-3-Hydroxydecanoyl-[acyl-carrier-protein]:NADP+ oxidoreductase, EC 1.1.1.100, 2.3.1.85, 2.3.1.86
   NADPH + H+ + 3-oxodecanoyl-acp -> NADP + (R)-3-Hydroxydecanoyl-[acyl-carrier protein]  (cytosol)

12. (3R)-3-Hydroxybutanoyl-[acyl-carrier-protein] hydro-lyase, EC 2.3.1.85, 2.3.1.86, 4.2.1.58, 4.2.1.60, 4.2.1.61
   (R)-3-Hydroxydecanoyl-[acyl-carrier protein] <-> H2O + (2E)-Decenoyl-[acp]  (cytosol)

13. Decanoyl-[acyl-carrier protein]:malonyl-CoA, EC 1.3.1.9, 2.3.1.86
   NADH + H+ + (2E)-Decenoyl-[acp] -> NAD + Decanoyl-ACP  (cytosol)

14. (3R)-3-Hydroxybutanoyl-[acyl-carrier protein]:NADP+ oxidoreductase, EC 1.1.1.100, 2.3.1.85, 2.3.1.86
   NADP + (R)-3-Hydroxybutanoyl-[acyl-carrier protein] <-> NADPH + H+ + Acetoacetyl-ACP  (cytosol)

15. (3R)-3-Hydroxydodecanoyl-[acyl-carrier-protein]:NADP+ oxidoreductase, EC 1.1.1.100, 2.3.1.85, 2.3.1.86
   NADPH + H+ + 3-oxododecanoyl-acp -> NADP + D-3-Hydroxydodecanoyl-[acp]  (cytosol)

16. (3R)-3-Hydroxybutanoyl-[acyl-carrier-protein] hydro-lyase, EC 2.3.1.85, 2.3.1.86, 4.2.1.58, 4.2.1.60, 4.2.1.61
   D-3-Hydroxydodecanoyl-[acp] <-> H2O + (2E)-Dodecenoyl-[acp]  (cytosol)

17. Dodecanoyl-[acyl-carrier protein]:malonyl-CoA, EC 1.3.1.9, 2.3.1.86
   NADH + H+ + (2E)-Dodecenoyl-[acp] -> NAD + Dodecanoyl-ACP  (cytosol)

18. (3R)-3-Hydroxyoctanoyl-[acyl-carrier-protein]:NADP+ oxidoreductase, EC 1.1.1.100, 2.3.1.85, 2.3.1.86
   NADPH + H+ + 3-oxooctanoyl-acp -> NADP + (R)-3-Hydroxyoctanoyl-[acyl-carrier protein]  (cytosol)

19. (3R)-3-Hydroxybutanoyl-[acyl-carrier-protein] hydro-lyase, EC 2.3.1.85, 2.3.1.86, 4.2.1.58, 4.2.1.59, 4.2.1.61
   (R)-3-Hydroxyoctanoyl-[acyl-carrier protein] <-> H2O + (2E)-Octenoyl-[acp]  (cytosol)

20. Octanoyl-[acyl-carrier protein]:malonyl-CoA, EC 1.3.1.9, 2.3.1.86
   NADH + H+ + (2E)-Octenoyl-[acp] -> NAD + Octanoyl-ACP  (cytosol)

21. (3R)-3-Hydroxytetradecanoyl-[acyl-carrier-protein]:NADP+, EC 1.1.1.100, 2.3.1.85, 2.3.1.86
   NADPH + H+ + 3-oxotetradecanoyl-acp -> NADP + HMA  (cytosol)

22. (3R)-3-Hydroxypalmitoyl-[acyl-carrier-protein] hydro-lyase, EC 2.3.1.85, 2.3.1.86, 4.2.1.61
   HMA <-> H2O + (2E)-Tetradecenoyl-[acp]  (cytosol)

23. Tetradecanoyl-[acyl-carrier protein]:malonyl-CoA, EC 1.3.1.9, 2.3.1.86
   NADH + H+ + (2E)-Tetradecenoyl-[acp] -> NAD + Myristoyl-ACP  (cytosol)

24. 3oxoacyl-acp reductase (c18:0), EC 1.1.1.100
   NADPH + H+ + 3-Oxostearoyl-[acp] -> NADP + 3-Hydroxystearoyl-[acp]  (cytosol)

25. 3hydroxyacyl-acp dehydratase (c18:0), EC 4.2.1.-
   H2O + (2E)-Octadecenoyl-[acp] -> 3-Hydroxystearoyl-[acp]  (cytosol)

26. rxn07579, EC 1.3.1.-
   NADH + H+ + (2E)-Octadecenoyl-[acp] -> NAD + Stearoyl-[acyl-carrier protein]  (cytosol)